KDO(2)-lipid A biosynthesis in Thiocapsa roseopersicina

Class: Glycolipid biosynthesis. Proteins placed by automatic annotation (unreviewed entries).

Other members. Genes: acpP (SAMN05421783_11455, A0A1H2YZQ6)
